A KEGG organism pathway
Organism: Actinoplanes ianthinogenes (Prokaryotes > Bacteria > Actinomycetota > Actinoplanes)
The steps and any description are KEGG's general ones. This genome's genes are matched to them by orthology.

## Reaction sequence 1
(1) alpha-D-Glucose => alpha-D-Glucose 6-phosphate. ATP + alpha-D-Glucose <=> ADP + alpha-D-Glucose 6-phosphate (R01786, EC 2.7.1.2). Catalysed by glucokinase: Aiant_08440, Aiant_38590, glkA (Aiant_59330). Alternatively: Polyphosphate + alpha-D-Glucose <=> Polyphosphate + alpha-D-Glucose 6-phosphate (R02189, EC 2.7.1.63). Catalysed by polyphosphate glucokinase: Aiant_11110, Aiant_28550.
(2) alpha-D-Glucose 6-phosphate <=> D-Fructose 6-phosphate (R13199, EC 5.3.1.9). Catalysed by glucose-6-phosphate isomerase: pgi (Aiant_73080); glucose/mannose-6-phosphate isomerase: Aiant_52360.
(3) D-Fructose 6-phosphate => D-Fructose 1,6-bisphosphate. ATP + D-Fructose 6-phosphate <=> ADP + D-Fructose 1,6-bisphosphate (R00756, EC 2.7.1.11). Catalysed by ATP-dependent phosphofructokinase / diphosphate-dependent phosphofructokinase: pfkA1 (Aiant_59460).
(4) D-Fructose 1,6-bisphosphate <=> Glycerone phosphate + D-Glyceraldehyde 3-phosphate (R01068, EC 4.1.2.13). Catalysed by fructose-bisphosphate aldolase, class II: fba (Aiant_43940), Aiant_83470.
(5) Glycerone phosphate <=> D-Glyceraldehyde 3-phosphate. D-Glyceraldehyde 3-phosphate <=> Glycerone phosphate (R01015, EC 5.3.1.1). Catalysed by triosephosphate isomerase (TIM): tpiA (Aiant_61970).
(6) D-Glyceraldehyde 3-phosphate <=> 3-Phospho-D-glyceroyl phosphate. D-Glyceraldehyde 3-phosphate + Orthophosphate + NAD+ <=> 3-Phospho-D-glyceroyl phosphate + NADH + H+ (R01061, EC 1.2.1.12). Catalysed by glyceraldehyde 3-phosphate dehydrogenase (phosphorylating): Aiant_11770, Aiant_57950, gapA (Aiant_61950).
(7) 3-Phospho-D-glyceroyl phosphate <=> 3-Phospho-D-glycerate. ATP + 3-Phospho-D-glycerate <=> ADP + 3-Phospho-D-glyceroyl phosphate (R01512, EC 2.7.2.3). Catalysed by phosphoglycerate kinase: pgk (Aiant_61960).
(8) 3-Phospho-D-glycerate <=> 2-Phospho-D-glycerate. 2-Phospho-D-glycerate <=> 3-Phospho-D-glycerate (R01518, EC 5.4.2.11). Catalysed by 2,3-bisphosphoglycerate-dependent phosphoglycerate mutase: gpm_2 (Aiant_37400).
(9) 2-Phospho-D-glycerate <=> Phosphoenolpyruvate. 2-Phospho-D-glycerate <=> Phosphoenolpyruvate + H2O (R00658, EC 4.2.1.11). Catalysed by enolase 1/2/3: eno2 (Aiant_05570), eno1 (Aiant_50960).
(10) Phosphoenolpyruvate => Pyruvate. ATP + Pyruvate <=> ADP + Phosphoenolpyruvate (R00200, EC 2.7.1.40). Catalysed by pyruvate kinase: pyk (Aiant_61490).

## Reaction sequence 2
(1) Oxaloacetate => Phosphoenolpyruvate. GTP + Oxaloacetate <=> GDP + Phosphoenolpyruvate + CO2 (R00431, EC 4.1.1.32). Catalysed by phosphoenolpyruvate carboxykinase (GTP): pckG (Aiant_35640). Alternatively: ITP + Oxaloacetate <=> IDP + Phosphoenolpyruvate + CO2 (R00726, EC 4.1.1.32). Catalysed by phosphoenolpyruvate carboxykinase (GTP): pckG.
(2) Phosphoenolpyruvate <=> 2-Phospho-D-glycerate. Reaction R00658 (eno2, eno1), as in step 9 of reaction sequence 1.
(3) 2-Phospho-D-glycerate <=> 3-Phospho-D-glycerate. Reaction R01518 (gpm_2), as in step 8 of reaction sequence 1.
(4) 3-Phospho-D-glycerate <=> 3-Phospho-D-glyceroyl phosphate. Reaction R01512 (pgk), as in step 7 of reaction sequence 1.
(5) 3-Phospho-D-glyceroyl phosphate <=> D-Glyceraldehyde 3-phosphate. Reaction R01061 (Aiant_11770, Aiant_57950, gapA), as in step 6 of reaction sequence 1.
(6) D-Glyceraldehyde 3-phosphate <=> Glycerone phosphate. Reaction R01015 (tpiA), as in step 5 of reaction sequence 1.
(7) Glycerone phosphate + D-Glyceraldehyde 3-phosphate <=> D-Fructose 1,6-bisphosphate. Reaction R01068 (fba, Aiant_83470), as in step 4 of reaction sequence 1.
(8) D-Fructose 1,6-bisphosphate => D-Fructose 6-phosphate. D-Fructose 1,6-bisphosphate + H2O <=> D-Fructose 6-phosphate + Orthophosphate (R00762, EC 3.1.3.11). Catalysed by fructose-1,6-bisphosphatase II: glpX (Aiant_35560).

## Reaction sequence 3
(1) Pyruvate + Thiamin diphosphate => 2-(alpha-Hydroxyethyl)thiamine diphosphate. Pyruvate + Thiamin diphosphate <=> 2-(alpha-Hydroxyethyl)thiamine diphosphate + CO2 (R00014, EC 1.2.4.1). Catalysed by pyruvate dehydrogenase E1 component: Aiant_57760.
(2) 2-(alpha-Hydroxyethyl)thiamine diphosphate + Enzyme N6-(lipoyl)lysine <=> [Dihydrolipoyllysine-residue acetyltransferase] S-acetyldihydrolipoyllysine + Thiamin diphosphate (R03270, EC 1.2.4.1). Catalysed by pyruvate dehydrogenase E1 component: Aiant_57760.
(3) [Dihydrolipoyllysine-residue acetyltransferase] S-acetyldihydrolipoyllysine <=> Acetyl-CoA + Enzyme N6-(dihydrolipoyl)lysine. Acetyl-CoA + Enzyme N6-(dihydrolipoyl)lysine <=> CoA + [Dihydrolipoyllysine-residue acetyltransferase] S-acetyldihydrolipoyllysine (R02569, EC 2.3.1.12). Catalysed by pyruvate dehydrogenase E2 component (dihydrolipoyllysine-residue acetyltransferase): sucB (Aiant_58720).
* Alternative to steps 1-3: Pyruvate => Acetyl-CoA. Pyruvate + CoA + NAD+ <=> Acetyl-CoA + CO2 + NADH + H+ (R00209, EC 1.2.1.104). Catalysed by pyruvate dehydrogenase E1 component: Aiant_57760; dihydrolipoyl dehydrogenase: pdhD_2 (Aiant_58730), pdhD_3 (Aiant_64800); pyruvate dehydrogenase E2 component (dihydrolipoyllysine-residue acetyltransferase): sucB. Alternatively: 2 Reduced ferredoxin + Acetyl-CoA + CO2 + 2 H+ <=> 2 Oxidized ferredoxin + Pyruvate + CoA (R01196, EC 1.2.7.11). Catalysed by 2-oxoglutarate/2-oxoacid ferredoxin oxidoreductase subunit alpha: Aiant_37100; 2-oxoglutarate/2-oxoacid ferredoxin oxidoreductase subunit beta: Aiant_37110.
(4) Enzyme N6-(dihydrolipoyl)lysine <=> Enzyme N6-(lipoyl)lysine. Enzyme N6-(dihydrolipoyl)lysine + NAD+ <=> Enzyme N6-(lipoyl)lysine + NADH + H+ (R07618, EC 1.8.1.4). Catalysed by dihydrolipoyl dehydrogenase: pdhD_2, pdhD_3.

## Further reactions
* alpha-D-Glucose <=> beta-D-Glucose (R01602, EC 5.1.3.3). Catalysed by aldose 1-epimerase: Aiant_06260, galM (Aiant_46380), Aiant_66470.
* beta-D-Glucose => beta-D-Glucose 6-phosphate. ATP + beta-D-Glucose <=> ADP + beta-D-Glucose 6-phosphate (R01600, EC 2.7.1.2). Catalysed by glucokinase: Aiant_08440, Aiant_38590, glkA.
* beta-D-Glucose => beta-D-Glucose 6-phosphate. Polyphosphate + beta-D-Glucose <=> Polyphosphate + beta-D-Glucose 6-phosphate (R02187, EC 2.7.1.63). Catalysed by polyphosphate glucokinase: Aiant_11110, Aiant_28550.
* alpha-D-Glucose 6-phosphate <=> beta-D-Glucose 6-phosphate (R02739, EC 5.3.1.9). Catalysed by glucose-6-phosphate isomerase: pgi; glucose/mannose-6-phosphate isomerase: Aiant_52360.
* alpha-D-Glucose 6-phosphate <=> beta-D-Fructose 6-phosphate (R02740, EC 5.3.1.9). Catalysed by glucose-6-phosphate isomerase: pgi; glucose/mannose-6-phosphate isomerase: Aiant_52360.
* D-Fructose 6-phosphate <=> D-Fructose 1,6-bisphosphate. Diphosphate + D-Fructose 6-phosphate <=> Orthophosphate + D-Fructose 1,6-bisphosphate (R00764, EC 2.7.1.90). Catalysed by ATP-dependent phosphofructokinase / diphosphate-dependent phosphofructokinase: pfkA1.
* Pyruvate <=> Phosphoenolpyruvate. ATP + Pyruvate + Orthophosphate <=> AMP + Phosphoenolpyruvate + Diphosphate (R00206, EC 2.7.9.1). Catalysed by pyruvate, orthophosphate dikinase: Aiant_72010.
* Acetate => Acetyl-CoA. ATP + Acetate + CoA <=> AMP + Diphosphate + Acetyl-CoA (R00235, EC 6.2.1.1). Catalysed by acetyl-CoA synthetase: acs (Aiant_28460), acsA (Aiant_45560).
* Acetaldehyde <=> Acetate. Acetaldehyde + NAD+ + H2O <=> Acetate + NADH + H+ (R00710, EC 1.2.1.3). Catalysed by aldehyde dehydrogenase (NAD+): dhaS (Aiant_18370), Aiant_35190, Aiant_36110.
* Acetaldehyde <=> Acetate. Acetaldehyde + NADP+ + H2O <=> Acetate + NADPH + H+ (R00711, EC 1.2.1.-). Catalysed by aldehyde dehydrogenase: Aiant_52310.
* Ethanol <=> Acetaldehyde. Ethanol + NADP+ <=> Acetaldehyde + NADPH + H+ (R00746, EC 1.1.1.2). Catalysed by alcohol dehydrogenase (NADP+): Aiant_78860.
* Ethanol <=> Acetaldehyde. Ethanol + NAD+ <=> Acetaldehyde + NADH + H+ (R00754, EC 1.1.1.1). Catalysed by S-(hydroxymethyl)glutathione dehydrogenase / alcohol dehydrogenase: Aiant_18310, Aiant_35180; acetaldehyde dehydrogenase / alcohol dehydrogenase: adhE (Aiant_89660); alcohol dehydrogenase, propanol-preferring: Aiant_18550.
* D-Glucose 1-phosphate <=> alpha-D-Glucose 6-phosphate (R00959, EC 5.4.2.2). Catalysed by phosphoglucomutase: Aiant_74530.
* Salicin 6-phosphate => beta-D-Glucose 6-phosphate. Salicin 6-phosphate + H2O <=> Salicyl alcohol + beta-D-Glucose 6-phosphate (R05134, EC 3.2.1.86). Catalysed by 6-phospho-beta-glucosidase: Aiant_12210, Aiant_77850.
* Arbutin 6-phosphate => beta-D-Glucose 6-phosphate. Arbutin 6-phosphate + H2O <=> Hydroquinone + beta-D-Glucose 6-phosphate (R05133, EC 3.2.1.86). Catalysed by 6-phospho-beta-glucosidase: Aiant_12210, Aiant_77850.

Name of this pathway: Glycolysis / Gluconeogenesis - Actinoplanes ianthinogenes
KEGG pathway aih00010
Class: Metabolism > Carbohydrate metabolism

## Modules complete in this genome
* Glycolysis, core module involving three-carbon compounds (M00002)
* Gluconeogenesis, oxaloacetate => fructose-6P (M00003)
* Glycolysis (Embden-Meyerhof pathway), glucose => pyruvate (M00001)
* Pyruvate oxidation, pyruvate => acetyl-CoA (M00307)
